FAD biosynthesis in Mariprofundus micogutta

Class: Cofactor biosynthesis. Proteins placed by automatic annotation (unreviewed entries).

Sub-pathway: FAD from FMN
Step 1 of 1: FAD synthase (EC 2.7.7.2); riboflavin kinase (EC 2.7.1.26). Genes: MMIC_P0667 (A0A1L8CLE8)
  FMN + ATP + H(+) = FAD + diphosphate [RHEA:17237]
  riboflavin + ATP = FMN + ADP + H(+) [RHEA:14357]
